Pyridoxal 5'-phosphate salvage in Streptomyces cupreus

Class: Cofactor metabolism. Proteins placed by automatic annotation (unreviewed entries).

Sub-pathway: pyridoxal 5'-phosphate from pyridoxine 5'-phosphate
Step 1 of 1: pyridoxal 5'-phosphate synthase (EC 1.4.3.5). Genes: pdxH (H4N64_23995, A0A7X1MAR8)
  pyridoxine 5'-phosphate + O2 = pyridoxal 5'-phosphate + H2O2 [RHEA:15149]
  pyridoxamine 5'-phosphate + O2 + H2O = pyridoxal 5'-phosphate + H2O2 + NH4(+) [RHEA:15817]
